Organism: Calamus simplicifolius
Source: MapMan bin assignment (PLAZA 5.0)

Genes assigned to this bin (2):
- CALSI_Maker00017144
- CALSI_Maker00029118

MapMan bin: Vesicle trafficking > ER export trafficking > vesicle tethering > TRAPP-I tethering complex > component TRAPPC2/TRS20
Identifier: 22.1.3.1.2
Parent bin: Vesicle trafficking > ER export trafficking > vesicle tethering > TRAPP-I tethering complex
